MapMan bin: RNA processing > RNA modification > mRNA methylation > adenosine N6-methylation > adenosine N6-methyltransferase complex
Species: Malus domestica
Database: MapMan bin assignment (PLAZA 5.0)
Identifier: 16.5.8.1.1
Parent bin: RNA processing > RNA modification > mRNA methylation > adenosine N6-methylation
Child terms with annotated genes: RNA processing > RNA modification > mRNA methylation > adenosine N6-methylation > adenosine N6-methyltransferase complex > component MTA (2); RNA processing > RNA modification > mRNA methylation > adenosine N6-methylation > adenosine N6-methyltransferase complex > component MTB (1); RNA processing > RNA modification > mRNA methylation > adenosine N6-methylation > adenosine N6-methyltransferase complex > regulatory component FIP37 (1); RNA processing > RNA modification > mRNA methylation > adenosine N6-methylation > adenosine N6-methyltransferase complex > regulatory component VIR (2)

RNA processing > RNA modification > mRNA methylation > adenosine N6-methylation > adenosine N6-methyltransferase complex > component MTA (2):
MD06G1116900, MD14G1124400

RNA processing > RNA modification > mRNA methylation > adenosine N6-methylation > adenosine N6-methyltransferase complex > component MTB (1):
MD07G1276200

RNA processing > RNA modification > mRNA methylation > adenosine N6-methylation > adenosine N6-methyltransferase complex > regulatory component FIP37 (1):
MD06G1169900

RNA processing > RNA modification > mRNA methylation > adenosine N6-methylation > adenosine N6-methyltransferase complex > regulatory component VIR (2):
- MD12G1041400
- MD14G1040500
